# Nucleotide excision repair - Thiomicrolovo subterrani
KEGG pathway tsub03420
Organism: Thiomicrolovo subterrani (Prokaryotes > Bacteria > Campylobacterota > Thiomicrolovo)
Genes are placed on KEGG's reference pathway by orthology. The organism may not use every step.
Only part of this genome's gene assignments is listed here.
Class: Genetic Information Processing > Replication and repair

Nucleotide excision repair (NER) is a mechanism to recognize and repair bulky DNA damage caused by compounds, environmental carcinogens, and exposure to UV-light. In humans hereditary defects in the NER pathway are linked to at least three diseases: xeroderma pigmentosum (XP), Cockayne syndrome (CS), and trichothiodystrophy (TTD). The repair of damaged DNA involves at least 30 polypeptides within two different sub-pathways of NER known as transcription-coupled repair (TCR-NER) and global genome repair (GGR-NER). TCR refers to the expedited repair of lesions located in the actively transcribed strand of genes by RNA polymerase II (RNAP II). In GGR-NER the first step of damage recognition involves XPC-hHR23B complex together with XPE complex (in prokaryotes, uvrAB complex). The following steps of GGR-NER and TCR-NER are similar.

Genes
- ligA (WCX49_04510): DNA ligase (NAD+) [K01972; EC 6.5.1.2]
- uvrB (WCX49_03055): excinuclease ABC subunit B [K03702]
